A KEGG organism pathway
Organism: Nitrosopumilus cobalaminigenes (Prokaryotes > Archaea > Nitrososphaerota > Nitrosopumilus)
Derived from the reference map by orthology, which does not show that the pathway is active here.

[Reaction sequence 1 (genes listed for only part of it)]
1) Chorismate => Anthranilate. Chorismate + Ammonia <=> Anthranilate + Pyruvate + H2O (R00985, EC 4.1.3.27). Catalysed by anthranilate synthase component I: C5F47_04135; anthranilate synthase component II: C5F47_04130. Alternatively: Chorismate + L-Glutamine <=> Anthranilate + Pyruvate + L-Glutamate (R00986, EC 4.1.3.27). Catalysed by anthranilate synthase component I: C5F47_04135; anthranilate synthase component II: C5F47_04130.
2) Anthranilate <=> N-(5-Phospho-D-ribosyl)anthranilate. N-(5-Phospho-D-ribosyl)anthranilate + Diphosphate <=> Anthranilate + 5-Phospho-alpha-D-ribose 1-diphosphate (R01073, EC 2.4.2.18). Catalysed by anthranilate phosphoribosyltransferase: trpD (C5F47_04125).
3) N-(5-Phospho-D-ribosyl)anthranilate <=> 1-(2-Carboxyphenylamino)-1-deoxy-D-ribulose 5-phosphate. Reaction R03509. No gene is listed for this step.
4) 1-(2-Carboxyphenylamino)-1-deoxy-D-ribulose 5-phosphate <=> Indoleglycerol phosphate. 1-(2-Carboxyphenylamino)-1-deoxy-D-ribulose 5-phosphate <=> Indoleglycerol phosphate + CO2 + H2O (R03508, EC 4.1.1.48). Catalysed by indole-3-glycerol phosphate synthase: C5F47_04120.
5) Indoleglycerol phosphate <=> L-Tryptophan. L-Serine + Indoleglycerol phosphate <=> L-Tryptophan + D-Glyceraldehyde 3-phosphate + H2O (R02722, EC 4.2.1.20). Catalysed by tryptophan synthase alpha chain: C5F47_04110; tryptophan synthase beta chain: trpB (C5F47_04115).

[Reaction sequence 2 (genes listed for only part of it)]
1) Phosphoenolpyruvate + D-Erythrose 4-phosphate => 2-Dehydro-3-deoxy-D-arabino-heptonate 7-phosphate. Reaction R01826. No gene is listed for this step.
2) 2-Dehydro-3-deoxy-D-arabino-heptonate 7-phosphate => 3-Dehydroquinate. Reaction R03083. No gene is listed for this step.
3) 3-Dehydroquinate <=> 3-Dehydroshikimate. 3-Dehydroquinate <=> 3-Dehydroshikimate + H2O (R03084, EC 4.2.1.10). Catalysed by 3-dehydroquinate dehydratase I: aroD (C5F47_02835).
4) 3-Dehydroshikimate <=> Shikimate. Reaction R02413. No gene is listed for this step.
5) Shikimate => Shikimate 3-phosphate. ATP + Shikimate <=> ADP + Shikimate 3-phosphate (R02412, EC 2.7.1.71). Catalysed by shikimate kinase: C5F47_02825.
6) Shikimate 3-phosphate <=> 5-O-(1-Carboxyvinyl)-3-phosphoshikimate. Phosphoenolpyruvate + Shikimate 3-phosphate <=> Orthophosphate + 5-O-(1-Carboxyvinyl)-3-phosphoshikimate (R03460, EC 2.5.1.19). Catalysed by 3-phosphoshikimate 1-carboxyvinyltransferase: aroA (C5F47_02820).
7) 5-O-(1-Carboxyvinyl)-3-phosphoshikimate => Chorismate. 5-O-(1-Carboxyvinyl)-3-phosphoshikimate <=> Chorismate + Orthophosphate (R01714, EC 4.2.3.5). Catalysed by chorismate synthase: C5F47_02815.

[Further reactions]
- Prephenate => Phenylpyruvate. Prephenate <=> Phenylpyruvate + H2O + CO2 (R01373, EC 4.2.1.51). Catalysed by prephenate dehydratase: C5F47_08215.
- Phenylpyruvate <=> L-Phenylalanine. L-Phenylalanine + 2-Oxoglutarate <=> Phenylpyruvate + L-Glutamate (R00694, EC 2.6.1.1, 2.6.1.9). Catalysed by aspartate aminotransferase: C5F47_02810, C5F47_04435; histidinol-phosphate aminotransferase: hisC (C5F47_08160).
- Prephenate <=> 3-(4-Hydroxyphenyl)pyruvate. Prephenate + NAD+ <=> 3-(4-Hydroxyphenyl)pyruvate + CO2 + NADH + H+ (R01728, EC 1.3.1.12). Catalysed by prephenate dehydrogenase: C5F47_02805.
- 3-(4-Hydroxyphenyl)pyruvate <=> L-Tyrosine. L-Tyrosine + 2-Oxoglutarate <=> 3-(4-Hydroxyphenyl)pyruvate + L-Glutamate (R00734, EC 2.6.1.1, 2.6.1.9). Catalysed by aspartate aminotransferase: C5F47_02810, C5F47_04435; histidinol-phosphate aminotransferase: hisC.
- L-Arogenate => L-Phenylalanine. L-Arogenate <=> L-Phenylalanine + H2O + CO2 (R00691, EC 4.2.1.51). Catalysed by prephenate dehydratase: C5F47_08215.
- Indoleglycerol phosphate <=> Indole. Indoleglycerol phosphate <=> Indole + D-Glyceraldehyde 3-phosphate (R02340, EC 4.2.1.20). Catalysed by tryptophan synthase alpha chain: C5F47_04110; tryptophan synthase beta chain: trpB.
- Indole => L-Tryptophan. L-Serine + Indole <=> L-Tryptophan + H2O (R00674, EC 4.2.1.20). Catalysed by tryptophan synthase alpha chain: C5F47_04110; tryptophan synthase beta chain: trpB.
- 6-Deoxy-5-ketofructose 1-phosphate + L-Aspartate 4-semialdehyde => 2-Amino-3,7-dideoxy-D-threo-hept-6-ulosonic acid. L-Aspartate 4-semialdehyde + 6-Deoxy-5-ketofructose 1-phosphate <=> 2-Amino-3,7-dideoxy-D-threo-hept-6-ulosonic acid + Hydroxypyruvaldehyde phosphate (R08568, EC 2.2.1.10). Catalysed by fructose-bisphosphate aldolase / 2-amino-3,7-dideoxy-D-threo-hept-6-ulosonate synthase: C5F47_02845.
- 2-Amino-3,7-dideoxy-D-threo-hept-6-ulosonic acid => 3-Dehydroquinate. 2-Amino-3,7-dideoxy-D-threo-hept-6-ulosonic acid + H2O + NAD+ <=> 3-Dehydroquinate + Ammonia + NADH + H+ (R08569, EC 1.4.1.24). Catalysed by 3-dehydroquinate synthase II: C5F47_02840.

The pathway described above: Phenylalanine, tyrosine and tryptophan biosynthesis - Nitrosopumilus cobalaminigenes
KEGG pathway ncl00400
Class: Metabolism > Amino acid metabolism
